Organism: Allocatelliglobosispora scoriae. Proteins placed by automatic annotation (unreviewed entries).

Sub-pathway: FAD from FMN
Step 1 of 1: FAD synthase (EC 2.7.7.2); riboflavin kinase (EC 2.7.1.26). Genes: F4553_005727 (A0A841BZG0)
  FMN + ATP + H(+) = FAD + diphosphate [RHEA:17237]
  riboflavin + ATP = FMN + ADP + H(+) [RHEA:14357]

Pathway: FAD biosynthesis (cofactor biosynthesis) in Allocatelliglobosispora scoriae.
